General Synthesis Pathway for Selected Compounds of Table  : Route A Was Used for Compounds 19, 20, 22–25, and 29, while Route B Was Used for Compound 28
Discovery of
BAY 3389934 Hydrochloride: A Potent and
Selective Small-Molecule Dual Factor IIa/Xa Inhibitor with Short Half-Life
for the Acute Treatment of Sepsis-Induced Coagulopathy. Hartmut Beck, et al. J Med Chem. 2025 Jun 11;68(12). PMC12207585, F14

General Synthesis Pathway for Selected Compounds of Table : Route A Was Used for Compounds 19, 20, 22–25, and 29, while Route B Was Used for Compound 28
